Organism: Allocatelliglobosispora scoriae. Proteins placed by automatic annotation (unreviewed entries).

Sub-pathway: N(2)-acetyl-L-ornithine from L-glutamate
Step 1 of 4: amino-acid N-acetyltransferase (EC 2.3.1.1); glutamate N-acetyltransferase (EC 2.3.1.35). Genes: argJ (F4553_006628, A0A841BYG8)
  L-glutamate + acetyl-CoA = N-acetyl-L-glutamate + CoA + H(+) [RHEA:24292]
  N(2)-acetyl-L-ornithine + L-glutamate = N-acetyl-L-glutamate + L-ornithine [RHEA:15349]
Step 2 of 4: acetylglutamate kinase (EC 2.7.2.8). Genes: argB (F4553_006629, A0A841BZT1)
  N-acetyl-L-glutamate + ATP = N-acetyl-L-glutamyl 5-phosphate + ADP [RHEA:14629]
Step 3 of 4: N-acetyl-gamma-glutamyl-phosphate reductase (EC 1.2.1.38). Genes: argC (F4553_006627, A0A841C227)
  N-acetyl-L-glutamate 5-semialdehyde + phosphate + NADP(+) = N-acetyl-L-glutamyl 5-phosphate + NADPH + H(+) [RHEA:21588]
Step 4 of 4: acetylornithine transaminase (EC 2.6.1.11). Genes: argD (F4553_006630, A0A841C022)
  N(2)-acetyl-L-ornithine + 2-oxoglutarate = N-acetyl-L-glutamate 5-semialdehyde + L-glutamate [RHEA:18049]

Sub-pathway: carbamoyl phosphate from bicarbonate
Step 1 of 1: carbamoyl-phosphate synthase (glutamine-hydrolyzing) (EC 6.3.5.5). Genes: carA (F4553_006575, A0A841C2R5)
  hydrogencarbonate + L-glutamine + 2 ATP + H2O = carbamoyl phosphate + L-glutamate + 2 ADP + phosphate + 2 H(+) [RHEA:18633]
  L-glutamine + H2O = L-glutamate + NH4(+) [RHEA:15889]
Step 1 of 1: carbamoyl-phosphate synthase (glutamine-hydrolyzing) (EC 6.3.5.5); carbamoyl-phosphate synthase (ammonia) (EC 6.3.4.16). Genes: carB (F4553_006576, A0A841C257)
  hydrogencarbonate + L-glutamine + 2 ATP + H2O = carbamoyl phosphate + L-glutamate + 2 ADP + phosphate + 2 H(+) [RHEA:18633]
  hydrogencarbonate + NH4(+) + 2 ATP = carbamoyl phosphate + 2 ADP + phosphate + 2 H(+) [RHEA:18029]

Sub-pathway: L-arginine from L-ornithine and carbamoyl phosphate
Step 2 of 3: argininosuccinate synthase (EC 6.3.4.5). Genes: argG (F4553_000898, A0A841BK20)
  L-citrulline + L-aspartate + ATP = 2-(N(omega)-L-arginino)succinate + AMP + diphosphate + H(+) [RHEA:10932]
Step 3 of 3: argininosuccinate lyase (EC 4.3.2.1). Genes: argH (F4553_006633, A0A841C1J5)
  2-(N(omega)-L-arginino)succinate = fumarate + L-arginine [RHEA:24020]

Not placed at a step:
Other members. Genes: argR (F4553_006632, A0A841C0C8)

Pathway: L-arginine biosynthesis (amino-acid biosynthesis) in Allocatelliglobosispora scoriae.
